GMP biosynthesis via salvage pathway in Nitratireductor aquibiodomus

Class: Purine metabolism. Proteins placed by automatic annotation (unreviewed entries).

Sub-pathway: GMP from guanine
Step 1 of 1: hypoxanthine phosphoribosyltransferase (EC 2.4.2.8); xanthine phosphoribosyltransferase (EC 2.4.2.22). Genes: gpt (SAMN05216452_0754, A0A1H4IY21)
  IMP + diphosphate = hypoxanthine + 5-phospho-alpha-D-ribose 1-diphosphate [RHEA:17973]
  GMP + diphosphate = guanine + 5-phospho-alpha-D-ribose 1-diphosphate [RHEA:25424]
  XMP + diphosphate = xanthine + 5-phospho-alpha-D-ribose 1-diphosphate [RHEA:10800]
